# Galactose metabolism - Nautilia profundicola
KEGG pathway nam00052
Organism: Nautilia profundicola (Prokaryotes > Bacteria > Campylobacterota > Nautilia)
The steps and any description are KEGG's general ones. This genome's genes are matched to them by orthology.
Class: Metabolism > Carbohydrate metabolism

Reactions:
- UDP-alpha-D-galactose <=> UDP-glucose. UDP-glucose <=> UDP-alpha-D-galactose (R00291, EC 5.1.3.2). Catalysed by UDP-glucose 4-epimerase: galE (NAMH_1678).
- D-Tagatose 6-phosphate <=> D-Tagatose 1,6-bisphosphate. D-Tagatose 6-phosphate + ATP <=> D-Tagatose 1,6-bisphosphate + ADP (R03236, EC 2.7.1.11). Catalysed by 6-phosphofructokinase 1: NAMH_0775.
- D-Tagatose 6-phosphate <=> D-Tagatose 1,6-bisphosphate. CTP + D-Tagatose 6-phosphate <=> CDP + D-Tagatose 1,6-bisphosphate (R03237, EC 2.7.1.11). Catalysed by 6-phosphofructokinase 1: NAMH_0775.
- D-Tagatose 6-phosphate <=> D-Tagatose 1,6-bisphosphate. UTP + D-Tagatose 6-phosphate <=> UDP + D-Tagatose 1,6-bisphosphate (R03238, EC 2.7.1.11). Catalysed by 6-phosphofructokinase 1: NAMH_0775.
- D-Tagatose 6-phosphate <=> D-Tagatose 1,6-bisphosphate. ITP + D-Tagatose 6-phosphate <=> IDP + D-Tagatose 1,6-bisphosphate (R03239, EC 2.7.1.11). Catalysed by 6-phosphofructokinase 1: NAMH_0775.
- D-Glucose 1-phosphate <=> UDP-glucose. UTP + D-Glucose 1-phosphate <=> Diphosphate + UDP-glucose (R00289, EC 2.7.7.9). Catalysed by UTP--glucose-1-phosphate uridylyltransferase: galU (NAMH_1586).
- D-Glucose 1-phosphate <=> alpha-D-Glucose 6-phosphate (R00959, EC 5.4.2.2). Catalysed by phosphomannomutase / phosphoglucomutase: NAMH_1240.
